Root gravitropism

Organism: Dioscorea rotundata
Source: Plant Reactome R-DRO-9928372; GO: gravitropism (GO:0009630)

Inferred computationally, by protein orthology, from the curated rice pathway; names of forms and residue numbers follow that pathway's proteins.

Parent pathway: Gravitropism under normal or artificial gravity environments
Contains the pathways:
- Starch biosynthesis
- Gravity sensing and statolith sedimentation
- Polar auxin transport
- Root angle formation: elongation and curvature response

Genes (sub-pathways included) (46): DRNTG_12042, DRNTG_19350, DRNTG_29412, DRNTG_32659, DRNTG_34990, LOC120249942, LOC120250064, LOC120250413, LOC120251481, LOC120251483, LOC120251600, LOC120252817, LOC120253464, LOC120254057, LOC120254058, LOC120259198, LOC120259873, LOC120259997, LOC120261240, LOC120261270, LOC120261770, LOC120263800, LOC120264328, LOC120264375, LOC120264911, LOC120265724, LOC120268234, LOC120271466, LOC120271467, LOC120272050, LOC120272139, LOC120272149, LOC120272373, LOC120272456, LOC120273827, LOC120275696, LOC120276531, LOC120278183, LOC120279111, LOC120279163, LOC120279341, LOC120280261, LOC120280570, LOC120282048, LOC120283308, LOC120283813
Oryza sativa Japonica Group genes: RBOHE, RBOHF